Organism: Digitaria exilis
Source: MapMan bin assignment (PLAZA 5.0)

Genes assigned to this bin (3):
- Dexi4B01G0003790
- Dexi7A01G0006430
- Dexi7B01G0007340

MapMan bin: Vesicle trafficking > ER export trafficking > vesicle tethering > TRAPP-I tethering complex > component TRAPPC4/TRS23
Identifier: 22.1.3.1.4
Parent bin: Vesicle trafficking > ER export trafficking > vesicle tethering > TRAPP-I tethering complex
